Gut microbiome atlas model msp_0322: Butanoate metabolism
Organism: unclassified Ruminococcus (metagenomic species pangenome msp_0322)
7 reactions.
The model file names no subsystems; reactions are grouped by the subsystem or pathway that their identifiers have in BiGG, VMH, KEGG or MetaCyc, so a group may be only a fragment of its pathway.

1. butyraldehyde:NAD+ oxidoreductase (CoA-acetylating), EC 1.2.1.10, 1.2.1.57
   NAD + CoA + Butanal -> NADH + H+ + Butyryl-CoA  (cytosol)

2. Butanoyl-CoA:orthophosphate butanoyltransferase, EC 2.3.1.19
   Phosphate + H+ + Butyryl-CoA <-> CoA + Butanoylphosphate  (cytosol)

3. 4-Hydroxybutanoate:NAD+ oxidoreductase, EC 1.1.1.61
   NADH + H+ + 4-Oxobutanoate -> NAD + 4-Hydroxybutanoate  (cytosol)

4. acetyl-CoA: 4-hydroxybutanoate CoA transferase, EC 2.8.3.-
   Acetyl-CoA + 4-Hydroxybutanoate <-> Acetate + 4-Hydroxybutyryl-CoA  (cytosol)

5. 4-hydroxybutyryl-CoA dehydratase, EC 4.2.1.120
   4-Hydroxybutyryl-CoA <-> H2O + 3-Butenoyl-CoA  (cytosol)

6. Vinylacetyl-CoA delta3-delta2-isomerase, EC 5.3.3.3
   3-Butenoyl-CoA <-> Crotonyl-CoA  (cytosol)

7. (S,S)-Butane-2,3-diol:NAD+ oxidoreductase, EC 1.1.1.76
   NADH + H+ + ACTN -> NAD + (S,S)-2,3-Butanediol  (cytosol)